A KEGG organism pathway
Organism: Nipponia nippon (crested ibis) (Eukaryotes > Animals > Birds > other Neoaves)
Derived from the reference map by orthology, which does not show that the pathway is active here.

Reactions:
- 1-Phosphatidyl-D-myo-inositol => (GlcNAc)1 (Ino-P)1. UDP-N-acetyl-D-glucosamine + 1-Phosphatidyl-D-myo-inositol <=> UDP + G00143 (R05916, EC 2.4.1.198). Catalysed by phosphatidylinositol N-acetylglucosaminyltransferase subunit A: PIGA (104022533); phosphatidylinositol N-acetylglucosaminyltransferase subunit C: PIGC (104010442).

The pathway described above: Glycosylphosphatidylinositol (GPI)-anchor biosynthesis - Nipponia nippon (crested ibis)
KEGG pathway nni00563
Class: Metabolism > Glycan biosynthesis and metabolism

Cell surface proteins can be attached to the cell membrane via the glycolipid structure called glycosylphosphatidylinositol (GPI) anchor. Hundreds of GPI-anchored proteins have been identified in many eukaryotes ranging from protozoa and fungi to mammals. All protein-linked GPI anchors share a common core structure, characterized by the substructure Man (a1-4) GlcN (a1-6) myo-inositol-1P-lipid. Biosynthesis of GPI anchors proceeds in three stages: (i) preassembly of a GPI precursor in the ER membrane, (ii) attachment of the GPI to the C-terminus of a newly synthesized protein in the lumen of the ER, and (iii) lipid remodeling and/or carbohydrate side-chain modifications in the ER and the Golgi. Defects of GPI anchor biosynthesis gene result in a genetic disorder, paroxysmal nocturnal hemoglobinuria.

Modules complete in this genome:
- GPI-anchor biosynthesis, core oligosaccharide (M00065)
- GPI-anchor remodeling (M00983)
